3-deoxy-D-manno-octulosonate biosynthesis in Pedobacter yonginensis

Class: Carbohydrate biosynthesis. Proteins placed by automatic annotation (unreviewed entries).

Sub-pathway: 3-deoxy-D-manno-octulosonate from D-ribulose 5-phosphate
Step 2 of 3: 3-deoxy-8-phosphooctulonate synthase (EC 2.5.1.55). Genes: DHW03_03515 (A0A317ER85)
  D-arabinose 5-phosphate + phosphoenolpyruvate + H2O = 3-deoxy-alpha-D-manno-2-octulosonate-8-phosphate + phosphate [RHEA:14053]
